Organism: Streptomyces violaceoruber. Proteins placed by automatic annotation (unreviewed entries).

Sub-pathway: AMP from IMP
Step 1 of 2: adenylosuccinate synthase (EC 6.3.4.4). Genes: purA (B1H20_15575, A0A1V0UBN3)
  IMP + L-aspartate + GTP = N(6)-(1,2-dicarboxyethyl)-AMP + GDP + phosphate + 2 H(+) [RHEA:15753]
Step 2 of 2: adenylosuccinate lyase (EC 4.3.2.2). Genes: B1H20_03170 (A0A1V0ULN2)
  N(6)-(1,2-dicarboxyethyl)-AMP = fumarate + AMP [RHEA:16853]
  (2S)-2-[5-amino-1-(5-phospho-beta-D-ribosyl)imidazole-4-carboxamido]succinate = 5-amino-1-(5-phospho-beta-D-ribosyl)imidazole-4-carboxamide + fumarate [RHEA:23920]

Pathway: AMP biosynthesis via de novo pathway (purine metabolism) in Streptomyces violaceoruber.
